Type V secretion system in Coprobacter fastidiosus JCM 33896

Genome GCF_030296935.1 (Bacteroidota); 1 of 4 orthologous groups present.

- TamB, Autotransporter translocation and assembly protein TamB (COG2911): QUE35_RS05150 (WP_022601862.1, 1505 aa), QUE35_RS12340 (WP_022601482.1, 1573 aa)
Not found in this genome: FhaC (COG2831), Hia (COG5295), EstA (COG5571)
